Organism: Dictyoglomus thermophilum H-6-12 ATCC 35947, genome GCF_000020965.1 (Other_Bacteria); 16 of 46 orthologous groups of one pathway present.

- Cas3, CRISPR-Cas type I system-associated endonuclease/helicase Cas3 (COG1203): DICTH_RS00325 (WP_012547914.1, 755 aa), DICTH_RS00795 (WP_012547526.1, 801 aa)
- Csm5, CRISPR-Cas system type III CSM-effector complex subunit Csm5, RAMP superfamily Cas7 group (COG1332): DICTH_RS00905 (WP_012547494.1, 358 aa)
- Csm3, CRISPR-Cas system type III CSM-effector complex subunit Csm3, RAMP superfamily Cas7 group (COG1337): DICTH_RS00895 (WP_012548313.1, 249 aa)
- Cas2, CRISPR/Cas system-associated endoribonuclease Cas2 (COG1343): DICTH_RS00310 (WP_012547976.1, 87 aa), DICTH_RS00810 (WP_236608270.1, 83 aa)
- Cas10, CRISPR/Cas system-associated protein Cas10, large subunit of type III CRISPR-Cas systems, contains HD superfamily nuclease domain (COG1353): DICTH_RS00885 (WP_012547990.1, 810 aa)
- Csm2, CRISPR-Cas system type III CSM-effector complex small subunit Csm2 (COG1421): DICTH_RS00890 (WP_012547133.1, 151 aa)
- Cas4, CRISPR/Cas system-associated exonuclease Cas4, RecB family (COG1468): DICTH_RS00320 (WP_012548768.1, 170 aa), DICTH_RS00800 (WP_012548102.1, 164 aa)
- Csx1, CRISPR/Cas system-associated protein Csx1, contains CARF domain (COG1517): DICTH_RS00910 (WP_012548143.1, 427 aa)
- Cas1, CRISPR-Cas system-associated integrase Cas1 (COG1518): DICTH_RS00315 (WP_012547158.1, 326 aa), DICTH_RS00805 (WP_012546968.1, 331 aa)
- Csm4, CRISPR-Cas system type III CSM-effector complex subunit Csm4, RAMP superfamily Cas5 group (COG1567): DICTH_RS00900 (WP_012548282.1, 333 aa)
- Cas6, CRISPR/Cas system endoribonuclease Cas6, RAMP superfamily (COG1583): DICTH_RS00345 (WP_012548496.1, 267 aa), DICTH_RS00775 (WP_012547353.1, 260 aa)
- Cas5, CRISPR/Cas system-associated protein Cas5, RAMP superfamily (COG1688): DICTH_RS00330 (WP_012548486.1, 233 aa), DICTH_RS00790 (WP_012547538.1, 250 aa)
- Cas7, CRISPR-Cas system type I effector complex subunit Cas7,  RAMP superfamily (COG1857): DICTH_RS00335 (WP_012547637.1, 299 aa)
- Cas7, CRISPR-Cas system type I effector complex subunit Cas7,  RAMP superfamily (COG3649): DICTH_RS00785 (WP_012548538.1, 317 aa)
- Cas8b1, CRISPR-Cas system type I-B effector complex large subunit Cas8b1 (COG5938): DICTH_RS00780 (WP_012547930.1, 654 aa)
- Cas8b2, CRISPR-Cas system type I-B effector complex large subunit Cas8b2 (COG5939): DICTH_RS00340 (WP_012548304.1, 558 aa)
Not found in this genome: Cmr4 (COG1336), Cmr1 (COG1367), Cmr6 (COG1604), Cmr3 (COG1769), Cas3 (COG2254), Cmr5 (COG3337), Csa3 (COG3415), Cas9 (COG3513), Csm6 (COG4006), Cas4 (COG4343), Cas6a (COG5551), Cas10d (COG5930), Cas12a (COG5931), Cas3f (COG5932), Cas5f (COG5933), Cas6e (COG5934), Cas6f (COG5935), Cas7f (COG5936), Cas8a4 (COG5937), Cas8b3 (COG5940), Cas8c (COG5941), Cas8e (COG5942), Cas8f (COG5943), Cas8g1 (COG5944), Csb1gr7 (COG5945), Csb5gr5 (COG5946), Csc1gr5 (COG5947), Csc2gr7 (COG5948), Cse2gr11 (COG5949), Csx10gr5 (COG5950)

Pathway or system: CRISPR-Cas system.
